Organism: Phialocephala subalpina. Proteins placed by automatic annotation (unreviewed entries).

Member: ribonucleoside-diphosphate reductase (EC 1.17.4.1). Genes: PAC_19269 (A0A1L7XWL0)
  a 2'-deoxyribonucleoside 5'-diphosphate + [thioredoxin]-disulfide + H2O = a ribonucleoside 5'-diphosphate + [thioredoxin]-dithiol [RHEA:23252]

Pathway: DNA replication (genetic information processing) in Phialocephala subalpina.
